Organism: Pseudothermotoga lettingae TMO, genome GCF_000017865.1 (Thermotogota); 4 of 8 orthologous groups of one pathway present.

- PlsC, 1-acyl-sn-glycerol-3-phosphate acyltransferase (COG0204; EC 2.3.1.51): TLET_RS01680 (WP_012002376.1, 244 aa)
  a 1-acyl-sn-glycero-3-phosphate + an acyl-CoA = a 1,2-diacyl-sn-glycero-3-phosphate + CoA
- CdsA, CDP-diglyceride synthetase (COG0575; EC 2.7.7.41): TLET_RS09220 (WP_012003825.1, 272 aa)
  a 1,2-diacyl-sn-glycero-3-phosphate + CTP + H(+) = a CDP-1,2-diacyl-sn-glycerol + diphosphate
- Cls, Phosphatidylserine/phosphatidylglycerophosphate/cardiolipin synthase (COG1502; EC 2.7.8.8): TLET_RS02745 (WP_012002583.1, 294 aa)
  a CDP-1,2-diacyl-sn-glycerol + L-serine = a 1,2-diacyl-sn-glycero-3-phospho-L-serine + CMP + H(+)
- PgsA, Phosphatidylglycerophosphate synthase (COG0558; EC 2.7.8.5): TLET_RS10490 (WP_012004072.1, 172 aa)
  a CDP-1,2-diacyl-sn-glycerol + sn-glycerol 3-phosphate = a 1,2-diacyl-sn-glycero-3-phospho-(1'-sn-glycero-3'-phosphate) + CMP + H(+)
Not found in this genome: PlsB (COG2937), Psd (COG0688), PgpA (COG1267), PgpB (COG0671)

Pathway or system: Phospholipid biosynthesis.
